One subsystem of KBase model GCF_001652565.1, a genome-scale metabolic model of Shinella sp. HZN7: 8 reactions and 16 genes.
The model file names no subsystems; reactions are grouped by the subsystem or pathway that their identifiers have in BiGG, VMH, KEGG or MetaCyc, so a group may be only a fragment of its pathway.

1. (S)-lactaldehyde:NAD+ oxidoreductase, EC 1.2.1.-, 1.2.1.21, 1.2.1.22
   H2O + NAD + L-Lactaldehyde <=> NADH + 2 H+ + L-Lactate  (cytosol)
   Genes: shn_RS19190 and shn_RS13475
   KEGG R01446

2. (S)-Lactate:ferricytochrome-c 2-oxidoreductase, EC 1.1.2.3
   2 Cytochrome c3+ + L-Lactate <=> Pyruvate + 2 H+ + 2 Cytochrome c2+  (cytosol)
   Genes: shn_RS24865 and shn_RS28065
   KEGG R00196

3. ATP:pyruvate,phosphate phosphotransferase, EC 2.7.9.1
   ATP + Phosphate + Pyruvate <=> PPi + AMP + Phosphoenolpyruvate + 2 H+  (cytosol)
   Genes: shn_RS04410
   KEGG R00206

4. (R)-S-Lactoylglutathione hydrolase, EC 3.1.2.6
   H2O + (R)-S-Lactoylglutathione => GSH + H+ + D-Lactate  (cytosol)
   Genes: shn_RS29115 and shn_RS03255 and shn_RS26870 and shn_RS17690
   KEGG R01736

5. (R)-S-Lactoylglutathione methylglyoxal-lyase (isomerizing), EC 4.4.1.5
   (R)-S-Lactoylglutathione <=> GSH + 2-Oxopropanal  (cytosol)
   Genes: shn_RS08280 and shn_RS32605 and shn_RS12525 and shn_RS15445
   KEGG R02530

6. acetyl-CoA:glyoxylate C-acetyltransferase (thioester-hydrolysing, carboxymethyl-forming), EC 2.3.3.9, 4.1.3.2
   H2O + Acetyl-CoA + Glyoxalate => CoA + H+ + L-Malate  (cytosol)
   Genes: shn_RS20250
   KEGG R00472

7. (S)-malate:NAD+ oxidoreductase (decarboxylating), EC 1.1.1.38, 1.1.1.39
   NAD + L-Malate => NADH + CO2 + Pyruvate  (cytosol)
   Genes: shn_RS09890
   KEGG R00214

8. (S)-Malate:NADP+ oxidoreductase(oxaloacetate-decarboxylating), EC 1.1.1.40
   NADP + L-Malate => NADPH + CO2 + Pyruvate  (cytosol)
   Genes: shn_RS00125
   KEGG R00216

Genes: shn_RS24865, shn_RS28065, shn_RS19190, shn_RS13475, shn_RS04410, shn_RS09890, shn_RS00125, shn_RS29115, shn_RS03255, shn_RS26870, shn_RS17690, shn_RS20250, shn_RS08280, shn_RS32605, shn_RS12525, shn_RS15445

Subsystem: Pyruvate metabolism